Organism: Glycine max
Source: MapMan bin assignment (PLAZA 5.0)

Hydroxy-tetrahydrodihydrodipicolinate synthase (3):
DHPS1 LOC100806626 LOC100788930

Hydroxy-tetrahydrodihydrodipicolinate reductase (2):
- LOC100807997 (dihydrodipicolinate reductase 2, chloroplastic-like)
- LOC100819889 (4-hydroxy-tetrahydrodipicolinate reductase 2, chloroplastic)

LL-diaminopimelate aminotransferase (2):
LOC100801405, LOC100807796

Diaminopimelate epimerase (2):
LOC100784731, LOC100807528

Diaminopimelate decarboxylase (3):
LOC100786832, LOC100809499, LOC100791677

MapMan bin: Amino acid metabolism > biosynthesis > aspartate family > aspartate-derived amino acids > lysine
Identifier: 4.1.2.2.3
Parent bin: Amino acid metabolism > biosynthesis > aspartate family > aspartate-derived amino acids
Child terms with annotated genes: Amino acid metabolism > biosynthesis > aspartate family > aspartate-derived amino acids > lysine > hydroxy-tetrahydrodihydrodipicolinate synthase (3); Amino acid metabolism > biosynthesis > aspartate family > aspartate-derived amino acids > lysine > hydroxy-tetrahydrodihydrodipicolinate reductase (2); Amino acid metabolism > biosynthesis > aspartate family > aspartate-derived amino acids > lysine > LL-diaminopimelate aminotransferase (2); Amino acid metabolism > biosynthesis > aspartate family > aspartate-derived amino acids > lysine > diaminopimelate epimerase (2); Amino acid metabolism > biosynthesis > aspartate family > aspartate-derived amino acids > lysine > diaminopimelate decarboxylase (3)
